4 > 4 > 1 > 1
Solanum tuberosum, MapMan bin assignment (Mercator4 v7, UniTato)

Identifier: 4.4.1.1
Parent bin: 4 > 4 > 1

Genes assigned to this bin (3):
- Soltu.DM.03G025640
- Soltu.DM.03G037610
- Soltu.DM.10G014590
